Integrin signaling - Numenius arquata (Eurasian curlew)
KEGG pathway narq04518
Organism: Numenius arquata (Eurasian curlew) (Eukaryotes > Animals > Birds > other Neoaves)
Projected from a reference pathway through KEGG orthologs, so not all of it need apply to this organism.
Only part of this genome's gene assignments is listed here.

Interactions and regulation (reference wiring, genes placed by orthology)
* Key: -> activation, -| inhibition, => induced expression, =| repressed expression, --- binding, -+- dissociation, ..> indirect effect, -/- lost interaction, ... state change.
* LAMC3 group (LAMC3, LAMB4, LAMA2, LAMA1, LAMA3, LAMA5, LAMA4, LAMB1, LAMB2, LAMB3, LAMC1, LAMC2, 141467886 [LAMB2]) -> the complex of ITGB1 + ITGA3
* FN1 -> ITGB1
* FN1 -> the complex of ITGAV + ITGB1
* COL1A2 group (COL1A2, COL1A1, COL2A1, COL4A6, COL4A5, COL4A2, COL4A3, COL4A4, COL4A1, COL6A1, COL6A2, COL6A3, COL9A1, COL9A3, COL9A2) -> the complex of ITGB1 + ITGA1
* LAMC3 group -> the complex of ITGB1 + ITGA1
* COL1A2 group -> the complex of ITGA2 + ITGB1
* LAMC3 group -> the complex of ITGA2 + ITGB1
* CHAD -> the complex of ITGA2 + ITGB1
* RELN -> the complex of ITGB1 + ITGA3
* THBS1 -> the complex of ITGB1 + ITGA3
* LAMC3 group -> the complex of ITGB1 + ITGA6
* SPP1 -> the complex of ITGA9 + ITGB1
* TNN/TNR/TNC -> the complex of ITGA9 + ITGB1
* C3 -> ITGB2
* FGA/FGB/FGG -> ITGB2
* FN1 -> the complex of ITGA8 + ITGB1
* VTN -> the complex of ITGA8 + ITGB1
* TNN/TNR/TNC -> the complex of ITGA8 + ITGB1
* FBN1 -> ITGB1
* SPP1 -> ITGB1
* THBS1 -> ITGB1
* SPP1 -> the complex of ITGAV + ITGB1
* VTN -> the complex of ITGAV + ITGB1
* VTN -> the complex of ITGAV + ITGB3
* FN1 -> the complex of ITGAV + ITGB3
* VWF -> the complex of ITGAV + ITGB3
* SPP1 -> the complex of ITGAV + ITGB3
* COL1A2 group -> ITGB1
* COL1A2 group -> the complex of ITGA11 + ITGB1
* LAMC3 group -> the complex of ITGB1 + ITGA7
* LAMC3 group -> the complex of ITGA6 + ITGB4
* FN1 -> ITGA4
* FN1 -> the complex of ITGB1 + ITGA4
* SPP1 -> the complex of ITGB1 + ITGA4
* THBS1 -> the complex of ITGB1 + ITGA4
* C3 -> ITGB2
* FGA/FGB/FGG -> ITGB2
* FGA/FGB/FGG -> ITGB2
* the complex of NPNT + FREM2/FREM1 + FRAS1 -> the complex of ITGA8 + ITGB1
* FN1 -> the complex of ITGA2B + ITGB3
* VWF -> the complex of ITGA2B + ITGB3
* THBS1 -> the complex of ITGA2B + ITGB3
* FGA/FGB/FGG -> the complex of ITGA2B + ITGB3
* THBS1 -> the complex of ITGAV + ITGB3
* VTN -> the complex of ITGAV + ITGB5
* IBSP -> the complex of ITGAV + ITGB5
* SPP1 -> the complex of ITGAV + ITGB5
* FGA/FGB/FGG -> the complex of ITGAV + ITGB3
* SPP1 -> ITGA4
* FN1 -> ITGB2
* VTN -> the complex of ITGA2B + ITGB3
* FN1 -> the complex of ITGB6 + ITGAV
* TNN/TNR/TNC -> the complex of ITGB6 + ITGAV
* FN1 -> the complex of ITGB8 + ITGAV
* CHAD group (LAMC3, CHAD, COL1A2, COL1A1, COL2A1, COL4A6, COL4A5, COL4A2, COL4A3, COL4A4, COL4A1, COL6A1, COL6A2, COL6A3, COL9A1, COL9A3, COL9A2, FREM2, FREM1, FBN1, FGA, FGB, FGG, LAMB4, FN1, NPNT, LAMA2, LAMA1, TNN, TNR, TNC, IBSP, LAMA3, LAMA5, LAMA4, LAMB1, LAMB2, LAMB3, LAMC1, LAMC2, RELN, SPP1, THBS1, C3, VTN, VWF, FRAS1, CDH1, 141467886 [LAMB2]) -> the complex of ITGB1 group (ITGB1, ITGB2, ITGB3, ITGB4, ITGB5, ITGB6, ITGB8) + ITGA11 group (ITGA11, ITGA6, ITGA1, ITGA2, ITGA2B, ITGA3, ITGA4, ITGA7, ITGA9, ITGAV, ITGA8)
* the complex of ITGB1 group + ITGA11 group -> TLN2/TLN1; VCL; PXN; ACTN1; the complex of PARVA/PARVG/PARVB + LIMS2/LIMS1 + ILK; PTK2; SRC
* PXN -> ACTB/ACTG1/141470539 [ACTB_G1]
* VCL -> ACTB/ACTG1/141470539 [ACTB_G1]
* TLN2/TLN1 -> ACTB/ACTG1/141470539 [ACTB_G1]
* the complex of PARVA/PARVG/PARVB + LIMS2/LIMS1 + ILK -> ACTB/ACTG1/141470539 [ACTB_G1]; ARHGEF6
* ARHGEF6 -> RAC1/RAC2; CDC42
* CDC42 -> ACTB/ACTG1/141470539 [ACTB_G1] (indirect effect)
* RAC1/RAC2 -> ACTB/ACTG1/141470539 [ACTB_G1] (indirect effect)
* ACTN1 -> ACTB/ACTG1/141470539 [ACTB_G1]
* SRC -> PIK3R3 group (PIK3R3, PIK3R2, PIK3R1, PIK3CB, PIK3CA, PIK3CD)
* PIK3R3 group -> AKT1/AKT3 (indirect effect)
* AKT1/AKT3 -> MTOR (phosphorylation)
* PTK2 -> PIK3R3 group
* ILK -| GSK3B (phosphorylation)
* ILK -> AKT1/AKT3 (phosphorylation)
* GSK3B -| CTNNB1 (phosphorylation)
* CTNNB1 -> CCND3 (indirect effect)
* EGF group (EGF, VEGFD, VEGFC, HGF, IGF1, PDGFA, PDGFB, PGF, PDGFC, PDGFD) -> EGFR group (EGFR, ERBB2, FLT1, FLT4, IGF1R, KDR, MET, PDGFRA, PDGFRB, 141464295 [FLT1])

Genes
* PIK3CB (141468285): phosphatidylinositol-4,5-bisphosphate 3-kinase catalytic subunit alpha/beta/delta [K00922; EC 2.7.1.153]
* PIK3CA (141468366): phosphatidylinositol-4,5-bisphosphate 3-kinase catalytic subunit alpha/beta/delta [K00922; EC 2.7.1.153]
* PIK3CD (141473907): phosphatidylinositol-4,5-bisphosphate 3-kinase catalytic subunit alpha/beta/delta [K00922; EC 2.7.1.153]
* CTNNB1 (141466852): catenin beta 1 [K02105]
* PIK3R3 (141467954): phosphoinositide-3-kinase regulatory subunit alpha/beta/delta [K02649]
* PIK3R2 (141475320): phosphoinositide-3-kinase regulatory subunit alpha/beta/delta [K02649]
* PIK3R1 (141477471): phosphoinositide-3-kinase regulatory subunit alpha/beta/delta [K02649]
* GSK3B (141472575): glycogen synthase kinase 3 beta [K03083; EC 2.7.11.26]
* VWF (141479625): von Willebrand factor [K03900]
* FGA (141464841): fibrinogen alpha chain [K03903]
* FGB (141464719): fibrinogen beta chain [K03904]
* FGG (141464861): fibrinogen gamma chain [K03905]
* C3 (141478036): complement component 3 [K03990]
* EGF (141464678): epidermal growth factor [K04357]
* PDGFA (141471741): platelet-derived growth factor subunit A [K04359]
* EGFR (141463851): epidermal growth factor receptor [K04361; EC 2.7.10.1]
* PDGFRA (141469591): platelet-derived growth factor receptor alpha [K04363; EC 2.7.10.1]
* RAC1 (141471754): Ras-related C3 botulinum toxin substrate 1 [K04392]
* CDC42 (141474031): cell division control protein 42 [K04393]
* AKT1 (141466221): RAC serine/threonine-protein kinase [K04456; EC 2.7.11.1]
* AKT3 (141479015): RAC serine/threonine-protein kinase [K04456; EC 2.7.11.1]
* ERBB2 (141474743): receptor tyrosine-protein kinase erbB-2 [K05083; EC 2.7.10.1]
* IGF1R (141470408): insulin-like growth factor 1 receptor [K05087; EC 2.7.10.1]
* PDGFRB (141469757): platelet-derived growth factor receptor beta [K05089; EC 2.7.10.1]
* 141464295: FMS-like tyrosine kinase 1 [K05096; EC 2.7.10.1]
* FLT1 (141464685): FMS-like tyrosine kinase 1 [K05096; EC 2.7.10.1]
* FLT4 (141469756): FMS-like tyrosine kinase 4 [K05097; EC 2.7.10.1]
* KDR (141469062): kinase insert domain protein receptor [K05098; EC 2.7.10.1]
* MET (141478945): proto-oncogene tyrosine-protein kinase Met [K05099; EC 2.7.10.1]
* VEGFD (141468181): vascular endothelial growth factor C/D [K05449]
* VEGFC (141469485): vascular endothelial growth factor C/D [K05449]
* PDGFC (141464779): platelet derived growth factor C/D [K05450]
* PDGFD (141465163): platelet derived growth factor C/D [K05450]
* IGF1 (141478056): insulin-like growth factor 1 [K05459]
* HGF (141478719): hepatocyte growth factor [K05460]
* LAMC1 (141467388): laminin, gamma 1 [K05635]
* LAMB1 (141462645): laminin, beta 1 [K05636]
* LAMA2 (141462621): laminin, alpha 1/2 [K05637]
* LAMA1 (141464074): laminin, alpha 1/2 [K05637]
* CDH1 (141471583): cadherin 1, type 1, E-cadherin [K05689]
* 141470539: actin beta/gamma 1 [K05692]
* ACTB (141471865): actin beta/gamma 1 [K05692]
* ACTG1 (141472924): actin beta/gamma 1 [K05692]
* ACTN1 (141465242): actinin alpha 1/4 [K05699]
* VCL (141469688): vinculin [K05700]
* SRC (141471062): tyrosine-protein kinase Src [K05704; EC 2.7.10.2]
* FN1 (141463230): fibronectin 1 [K05717]
* ITGB1 (141470956): integrin beta 1 [K05719]
* PTK2 (141463404): focal adhesion kinase 1 [K05725; EC 2.7.10.2]
* ARHGEF6 (141464476): Rho guanine nucleotide exchange factor 6 [K05729]
* PXN (141472683): paxillin [K05760]
* COL1A2 (141466330): collagen type I alpha [K06236]
* COL1A1 (141474870): collagen type I alpha [K06236]
* COL4A6 (141464550): collagen type IV alpha [K06237]
* COL4A5 (141464551): collagen type IV alpha [K06237]
* COL4A2 (141465922): collagen type IV alpha [K06237]
* COL4A3 (141468497): collagen type IV alpha [K06237]
* COL4A4 (141468499): collagen type IV alpha [K06237]
* COL4A1 (141470578): collagen type IV alpha [K06237]
* COL6A1 (141462870): collagen type VI alpha [K06238]
* COL6A2 (141463396): collagen type VI alpha [K06238]
* COL6A3 (141463457): collagen type VI alpha [K06238]
* LAMA3 (141464026): laminin, alpha 3/5 [K06240]
* LAMA5 (141470677): laminin, alpha 3/5 [K06240]
* LAMA4 (141466298): laminin, alpha 4 [K06241]
* LAMB2 (141467356): laminin, beta 2 [K06243]
* 141467886: laminin, beta 2 [K06243]
* LAMB3 (141475236): laminin, beta 3 [K06244]
* LAMB4 (141462643): laminin, beta 4 [K06245]
* LAMC2 (141467389): laminin, gamma 2 [K06246]
* LAMC3 (141473537): laminin, gamma 3 [K06247]
* CHAD (141472744): chondroadherin [K06248]
* RELN (141479775): reelin [K06249; EC 3.4.21.-]
* SPP1 (141469506): secreted phosphoprotein 1 [K06250]
* VTN (141473331): vitronectin [K06251]
* TNN (141467507): tenascin [K06252]
* TNR (141467934): tenascin [K06252]
* TNC (141473744): tenascin [K06252]
* IBSP (141469587): integrin binding sialoprotein [K06253]
* TLN2 (141469821): talin [K06271]
* TLN1 (141477623): talin [K06271]
* ILK (141478888): integrin-linked kinase [K06272; EC 2.7.11.1]
* PARVA (141465388): parvin [K06275]
* PARVG (141467456): parvin [K06275]
* PARVB (141468188): parvin [K06275]
* ITGB2 (141462881): integrin beta 2 [K06464]
* ITGA2B (141474699): integrin alpha 2B [K06476]
* ITGA1 (141477214): integrin alpha 1 [K06480]
* ITGA2 (141476850): integrin alpha 2 [K06481]
* ITGA3 (141474739): integrin alpha 3 [K06482]
* ITGA4 (141462894): integrin alpha 4 [K06483]
* ITGA6 (141463565): integrin alpha 6 [K06485]
* ITGAV (141463499): integrin alpha V [K06487]
* ITGB3 (141474606): integrin beta 3 [K06493]
* ITGB4 (141473084): integrin beta 4 [K06525]
* ITGA7 (141478195): integrin alpha 7 [K06583]
* ITGA8 (141470784): integrin alpha 8 [K06584]
* ITGA9 (141466502): integrin alpha 9 [K06585]
* ITGA11 (141469776): integrin alpha 11 [K06587]
* ITGB5 (141463579): integrin beta 5 [K06588]
* ITGB6 (141463508): integrin beta 6 [K06589]
* ITGB8 (141466591): integrin beta 8 [K06591]
* NPNT (141464406): nephronectin [K06824]
* FBN1 (141470003): fibrillin 1 [K06825]
* MTOR (141474078): serine/threonine-protein kinase mTOR [K07203; EC 2.7.11.1]
* RAC2 (141462619): Ras-related C3 botulinum toxin substrate 2 [K07860]
* COL9A1 (141468147): collagen type IX alpha [K08131]
* COL9A3 (141470833): collagen type IX alpha [K08131]
* COL9A2 (141474150): collagen type IX alpha [K08131]
* CCND3 (141475106): G1/S-specific cyclin-D3 [K10152]
* THBS1 (141465889): thrombospondin 1 [K16857]
* PGF (141465896): placenta growth factor [K16859]
* PDGFB (141479223): platelet-derived growth factor subunit B [K17386]
* COL2A1 (141476311): collagen type II alpha [K19719]
* LIMS2 (141468878): LIM and senescent cell antigen-like-containing domain protein 1/2 [K23354]
* LIMS1 (141470823): LIM and senescent cell antigen-like-containing domain protein 1/2 [K23354]
* FRAS1 (141469472): extracelluar matrix protein FRAS1 [K23379]
* FREM2 (141464168): FRAS1-related extracelluar matrix protein 1/2 [K23380]
* FREM1 (141477095): FRAS1-related extracelluar matrix protein 1/2 [K23380]
